Organism: Amborella trichopoda
Source: MapMan bin assignment (PLAZA 5.0)

Genes assigned to this bin (2):
- ATR0115G037
- ATR0789G110

MapMan bin: RNA processing > RNA modification > tRNA methylation > tRNA uridine-methyltransferase (TRM2)
Identifier: 16.5.7.7
Parent bin: RNA processing > RNA modification > tRNA methylation
